Urea degradation in Methylocaldum marinum

Class: Nitrogen metabolism. Proteins placed by automatic annotation (unreviewed entries).

Sub-pathway: CO(2) and NH(3) from urea (urease route)
Step 1 of 1: urease (EC 3.5.1.5). Genes: ureA (sS8_2808, A0A250KST8), ureB (sS8_2807, A0A250KT61), ureC (sS8_2806, A0A250KUV3)
  urea + 2 H2O + H(+) = hydrogencarbonate + 2 NH4(+) [RHEA:20557]
